EMBL GEMs Microterricola viridarii ERGS5 02, a genome-scale metabolic model of Microterricola viridarii ERGS5 02: subsystems with one or two reactions
The model file names no subsystems; reactions are grouped by the subsystem or pathway that their identifiers have in BiGG, VMH, KEGG or MetaCyc, so a group may be only a fragment of its pathway.

1 2 Propanediol Catabolism
1. R Propane 1 2 diol dehydratase
   (R)-Propane-1,2-diol → H2O + Propanal  (cytosol)

Glycolysis
1. Dehydrogluconokinase, EC 2.7.1.13
   ATP + 2 H+ + 2-Dehydro-D-gluconate → ADP + 6-Phospho-2-dehydro-D-gluconate  (cytosol)
   Genes: WP_082717090.1
2. Phosphogluconate 2 dehydrogenase, EC 1.1.1.43
   NADPH + 6-Phospho-2-dehydro-D-gluconate ⇌ 6-Phospho-D-gluconate + 2 H+ + NADP+  (cytosol)
   Genes: WP_067230264.1

Benzoate degradation
1. 3-oxoadipyl-CoA thiolase, EC 2.3.1.174
   CoA + 3-Oxoadipyl-CoA → Acetyl-CoA + Succinyl-CoA  (cytosol)
   Genes: WP_067226404.1 or WP_067226767.1 or WP_067230161.1

Aminosugars metabolism
1. Phosphoacetylglucosamine mutase, EC 5.4.2.3
   N-Acetyl-D-glucosamine 6-phosphate ⇌ N-Acetyl-D-glucosamine 1-phosphate  (cytosol)
   Genes: WP_067225682.1

Propanoate metabolism
1. Acetyl-CoA synthase (propionate), EC 6.2.1.17
   ATP + CoA + Propionate (n-C3:0) → AMP + Propanoyl-CoA + Diphosphate  (cytosol)
   Genes: WP_067229105.1 or WP_067230102.1
2. (S)-Methylmalonate semialdehyde:NAD+ oxidoreductase (CoA-propanoylating), EC 1.2.1.27
   CoA + NAD+ + (S)-Methylmalonate semialdehyde → CO2 + NADH + Propanoyl-CoA  (cytosol)
   Genes: WP_067231384.1

Pyruvate Met
1. Acylphosphatase (2), EC 3.6.1.7
   Acetyl phosphate + H2O → Acetate + H+ + Phosphate  (cytosol)
   Genes: WP_067228455.1

Nucleotides
1. Adenylate kinase (d form)
   DAMP + DATP ⇌ 2 DADP  (cytosol)
   Genes: WP_067225667.1

Thiamine metabolism
1. 4 amino 5 hydroxymethyl 2 methylpyrimidine synthetase
   5-amino-1-(5-phospho-D-ribosyl)imidazole + 2 H+ → 4-Amino-5-hydroxymethyl-2-methylpyrimidine + Glycolaldehyde + Phosphate  (cytosol)

IMP Biosynthesis
1. Phosphoribosylaminoimidazole carboxylase, EC 4.1.1.21
   5-amino-1-(5-phospho-D-ribosyl)imidazole + CO2 ⇌ 5-amino-1-(5-phospho-D-ribosyl)imidazole-4-carboxylate + H+  (cytosol)
   Genes: WP_067226016.1 and WP_067231912.1

Redox Metabolism
1. Aldehyde dehydrogenase  formaldehyde  NAD, EC 1.2.1.46
   Formaldehyde + H2O + NAD+ → Formate + 2 H+ + NADH  (cytosol)
   Genes: WP_067226807.1 or WP_067231180.1

Methylglyoxal Metabolism
1. Methylglyoxal synthase, EC 4.2.3.3
   Dihydroxyacetone phosphate → Methylglyoxal + Phosphate  (cytosol)
   Genes: WP_082717008.1 (can also be spontaneous)
2. Aldose reductase (methylglyoxal), EC 1.1.1.-
   H+ + Methylglyoxal + NADPH → Acetol + NADP+  (cytosol)
   Genes: WP_067225319.1 or WP_067226953.1 or WP_067228705.1 or WP_067229772.1

Ubiquinone Biosynthesis
1. S-adenosylmethione:2-demthylmenaquinone methyltransferase (menaquinone 8)
   2-Demethylmenaquinone 8 + S-Adenosyl-L-methionine + H+ → S-Adenosyl-L-homocysteine + Menaquinol 8  (cytosol)
   Genes: WP_082716988.1

Starch metabolism
1. Amylose hydrolysis by alpha-1,4-amylase
   199 H2O + Amylose (n=300 repeat units, alpha-1,4-glc) → 100 D-Glucose + 100 Maltose  (extracellular space)
   Genes: WP_082716770.1

Sulfur metabolism
1. Adenosine 5'-phosphosulfate reductase;, EC 1.8.4.10
   Adenosine 5'-phosphosulfate + Reduced thioredoxin → AMP + 2 H+ + Sulfite + Oxidized thioredoxin  (cytosol)
2. Metanesulfonate reductase  NADPH2, EC 1.8.2.2
   3 H2O + 3 NADP+ + Methanethiol ⇌ 4 H+ + Methanesulfonate + 3 NADPH  (cytosol)

ATP-driven transport
1. L-arginine transport via ABC system, EC 3.6.3.21
   ATP [cytosol] + H2O [cytosol] + L-Arginine [extracellular space] → ADP [cytosol] + L-Arginine [cytosol] + H+ [cytosol] + Phosphate [cytosol]
   Genes: WP_082716978.1 and WP_082716979.1 and WP_082716980.1

Glycine, serine and threonine metabolism
1. Betaine-aldehyde dehydrogenase, EC 1.2.1.8
   Betaine aldehyde + H2O + NAD+ → Glycine betaine + 2 H+ + NADH  (cytosol)
   Genes: WP_082717061.1
2. Glycine-cleavage complex, EC 1.4.4.2
   Glycine + H+ + Lipoylprotein → CO2 + S Aminomethyldihydrolipoylprotein  (cytosol)
   Genes: WP_067228161.1

Alternate Carbon and Nitrogen source, Amines and Polyamines Metabolism
1. Betaine-aldehyde dehydrogenase, EC 1.2.1.8
   Betaine aldehyde + H2O + NADP+ → Glycine betaine + 2 H+ + NADPH  (cytosol)
   Genes: WP_082717061.1
2. CHOLINE-SULFATASE-RXN, EC 3.1.6.6
   H2O + Choline sulfate → Choline + H+ + Sulfate  (cytosol)
   Genes: WP_067230883.1

Butanoate metabolism
1. R R  butanediol dehydrogenase, EC 1.1.1.4
   NAD+ + R R 2 3 Butanediol ⇌ H+ + NADH + R Acetoin  (cytosol)
   Genes: WP_067230239.1
2. HCO3 equilibration reaction, EC 4.2.1.1
   CO2 + H2O ⇌ H+ + Bicarbonate  (cytosol)
   Genes: WP_067228247.1 (can also be spontaneous)

Aromatic Compound degradation
1. Benzaldehyde dehydrogenase, EC 1.2.1.29
   H2O + NAD+ + Benzaldehyde → 2 H+ + NADH + Benzoate  (cytosol)
   Genes: WP_082717061.1
2. VNDH 2, EC 1.2.1.64
   H2O + NAD+ + 4-Hydroxybenzaldehyde → 4-Hydroxybenzoate + 2 H+ + NADH  (cytosol)
   Genes: WP_082717061.1

Cellulose Metabolism
1. Celluase
   2 H2O + Cellulose (n=6 repeating units) → 3 Cellobiose  (cytosol)

Other Amino Acid Metabolism
1. Choline dehydrogenase, EC 1.1.1.1
   Choline + NAD+ → Betaine aldehyde + H+ + NADH  (cytosol)
   Genes: WP_067229020.1

Membrane bioenergetics
1. Menaquinol oxidase  71 protons
   2 H+ [cytosol] + 0.5 O2 [cytosol] + Menaquinol 7 [cytosol] → H2O [cytosol] + 2 H+ [extracellular space] + Menaquinone 7 [cytosol]
   Genes: WP_067227383.1 and WP_067227391.1
2. NADH dehydrogenase  Menaquinone 7  no proton
   H+ + NADH + Menaquinone 7 → NAD+ + Menaquinol 7  (cytosol)
   Genes: WP_082716897.1

Pyrimidine metabolism
1. DCTP deaminase, EC 3.5.4.13
   CTP + H+ + H2O → Ammonium + UTP  (cytosol)
   Genes: WP_067230338.1

Phenylacetyl-CoA pathway
1. 1,2-Dihydroxy-1,2-dihydrophenylacetyl-CoA Hydratase/Isomerase/Ketothiolase complex
   CoA + 2 H2O + 1,2-Dihydroxy-1,2-dihydrophenylacetyl-CoA → (3S)-3-Hydroxyadipyl-CoA + Acetyl-CoA + H+ + H2  (cytosol)
   Genes: WP_067226396.1 and WP_067226404.1 and WP_067231427.1

Riboflavin metabolism
1. GTP cyclohydrolase II
   GTP + 3 H2O → Formate + 2 H+ + Diphosphate + 2 5 Diamino 6 hydroxy 4 5 phosphoribosylamino pyrimidine  (cytosol)
   Genes: WP_067225888.1
2. Diaminohydroxyphosphoribosylaminopyrimidine deaminase
   H+ + H2O + 2 5 Diamino 6 hydroxy 4 5 phosphoribosylamino pyrimidine → 5-Amino-6-(5'-phosphoribosylamino)uracil + Ammonium  (cytosol)
   Genes: WP_067225896.1

Fatty acid synthesis
1. Fatty acid biosynthesis (n-C12:0)
   Decanoyl-ACP (n-C10:0ACP) + 3 H+ + Malonyl-[acyl-carrier protein] + 2 NADPH → Acyl carrier protein + CO2 + Dodecanoyl-ACP (n-C12:0ACP) + H2O + 2 NADP+  (cytosol)

One carbon pool by folate
1. Glycine cleavage complex, EC 2.1.2.10
   5,6,7,8-Tetrahydrofolate + S Aminomethyldihydrolipoylprotein → 5,10-Methylenetetrahydrofolate + Ammonium + Dihydrolipolprotein  (cytosol)
   Genes: WP_067228165.1 or (WP_067228163.1 and WP_067228165.1)

Glucan Metabolism
1. Glucan hydrolysis by beta-1,4- and beta-1,3 glucosidase
   3 H2O + Beta-1,3/1,4-glucan (Barley, n=4, Glc beta1->3,4 Glc) → 4 D-Glucose  (cytosol)
   Genes: WP_067225414.1 or WP_067227303.1 or WP_067231046.1
2. Glucan hydrolysis by beta-1,4- and beta-1,3 glucosidase
   5 H2O + Beta-1,3/1,4-glucan (Barley, n=6, Glc beta1->3,4 Glc) → 6 D-Glucose  (cytosol)
   Genes: WP_067225414.1 or WP_067227303.1 or WP_067231046.1

Glyoxylate and dicarboxylate metabolism
1. Glycolate oxidase, EC 1.1.3.15
   Glycolate + O2 → Glyoxylate + Hydrogen peroxide  (cytosol)
   Genes: WP_067229899.1 or WP_067230754.1
2. Glyoxylate oxidase
   Glyoxylate + H2O + NAD+ → 2 H+ + NADH + Oxalate  (cytosol)
   Genes: WP_067226807.1

Glycogen Metabolism
1. Glycogen hydrolysis by samylases
   1124 H2O + Glycogen (n=1500 repeat units) (glc alpha 1,4/6 glc) → 750 D-Glucose + 375 Maltose  (extracellular space)
   Genes: WP_082716770.1

Glutathione metabolism
1. Glutathione peridoxase, EC 1.11.1.9
   2 Reduced glutathione + Hydrogen peroxide → Oxidized glutathione + 2 H2O  (cytosol)
   Genes: WP_067227565.1

Tyrosine metabolism
1. 2-hydroxyhepta-2,4-diene-1,7-dioate isomerase
   2-Hydroxyhepta-2-4-dienedioate ⇌ 2-Oxohept-3-ene-1,7-dioate  (cytosol)
   Genes: WP_067229043.1 or WP_067229521.1 or WP_067230322.1
2. 2-oxo-hept-3-ene-1,7-dioate hydratase, EC 4.2.1.-
   H2O + 2-Oxohept-3-ene-1,7-dioate → 2,4-Dihydroxyhept-2-enedioate  (cytosol)
   Genes: WP_067229036.1

Channel-type facilitator
1. Potassium transport out via proton antiport
   Potassium [cytosol] + H+ [extracellular space] → H+ [cytosol] + Potassium [extracellular space]
   Genes: WP_067228670.1 or WP_067229297.1 or WP_067229303.1 or WP_067229309.1 or WP_082716955.1

Laminarine Metabolism
1. Laminaribiase
   H2O + Laminaribiose → 2 D-Glucose  (cytosol)
   Genes: WP_067227303.1 or WP_067231046.1
2. Laminarinase (extracellular)
   14 H2O + Laminarin (n=30 repeat units, beta -1,3 glc) → 15 Laminaribiose  (extracellular space)
   Genes: WP_067225414.1

Nicotinate and nicotinamide metabolism
1. NAPRTase, EC 2.4.2.11
   H+ + Nicotinate + 5-Phospho-alpha-D-ribose 1-diphosphate → Nicotinate D-ribonucleotide + Diphosphate  (cytosol)
   Genes: WP_082716738.1

Other
1. Ammomnium proton dissociation
   H+ + Ammonia ⇌ Ammonium  (cytosol)
   Genes: none (spontaneous)

Biomass and maintenance functions
1. Nucleoside-triphosphatase (ATP), EC 3.6.4.9
   ATP + H2O → ADP + H+ + Phosphate  (cytosol)
   Genes: WP_067225434.1 or WP_067226217.1
2. ATP maintenance requirement, EC 3.6.1.15, 3.6.1.3, 3.6.1.5
   ATP + H2O → ADP + H+ + Phosphate  (cytosol)
   Genes: none (spontaneous)

Photorespiration/Glyoxylate Degredation
1. Oxalate decarboxylase, EC 4.1.1.2
   H+ + Oxalate → CO2 + Formate  (cytosol)

Aromatic Acid Breakdown
1. Phenylacetic acid transport via outer membrane porin
   Phenylacetic acid [extracellular space] ⇌ Phenylacetic acid [periplasm]
   Genes: WP_067229064.1 or WP_067231950.1

Gluconeogenesis
1. Pyruvate dehydrogenase (lipoamide), EC 1.2.4.1
   H+ + Pyruvate + Lipoamide → CO2 + S-Acetyldihydrolipoamide  (cytosol)
   Genes: WP_082716952.1 or (WP_067227289.1 and WP_067228056.1)
2. Pyruvate dehydrogenase (dihydrolipoamide) reversible, EC 2.3.1.12
   CoA + S-Acetyldihydrolipoamide ⇌ Acetyl-CoA + Dihydrolipoamide  (cytosol)
   Genes: WP_067232268.1

Phenylalanine metabolism
1. Phenylacetyl-CoA oxygenase/reductase
   H2 + O2 + Phenylacetyl-CoA → 1,2-Dihydroxy-1,2-dihydrophenylacetyl-CoA  (cytosol)
   Genes: WP_067226383.1 and WP_067226385.1 and WP_067226387.1 and WP_067226389.1 and WP_082716721.1

Respiration
1. Polyphosphate kinase
   ATP + Diphosphate → ADP + Inorganic triphosphate  (cytosol)
   Genes: WP_067228866.1 or WP_067229973.1
2. Polyphosphate kinase
   ATP + Phosphate → ADP + Diphosphate  (cytosol)
   Genes: WP_067229973.1

CoA Biosynthesis
1. 4'-Phosphopantothenate:L-cysteine ligase, EC 6.3.2.5
   D-4'-Phosphopantothenate + ATP + L-Cysteine → N-((R)-4-Phosphopantothenoyl)-L-cysteine + AMP + H+ + Diphosphate  (cytosol)
   Genes: WP_067227053.1

Alternate Carbon source
1. Raffinose hydrolase, EC 3.2.1.26
   H2O + Raffinose → D-Fructose + Melibiose  (periplasm)

Pentose and glucuronate interconversions
1. RBK Dr, EC 2.7.1.16, 2.7.1.47
   ATP + D-Ribulose → ADP + H+ + D-Ribulose 5-phosphate  (cytosol)
   Genes: WP_082716953.1

Secondary transporters
1. D sorbitol transport in via proton symport
   H+ [extracellular space] + D-Sorbitol [extracellular space] → H+ [cytosol] + D-Sorbitol [cytosol]
   Genes: WP_082717070.1

Cofactor Metabolism
1. SHCHCS
   Isochorismate + Succinic semialdehyde → 2-Succinyl-6-hydroxy-2,4-cyclohexadiene-1-carboxylate + Pyruvate  (cytosol)
   Genes: WP_082716989.1

Oxidoreduction of electron transfer metabolites
1. Succinyl-coA reductase (NADPH), EC 1.2.1.76
   H+ + NADPH + Succinyl-CoA ⇌ CoA + NADP+ + Succinic semialdehyde  (cytosol)
   Genes: WP_067229887.1

FUM transport
1. Succinate:fumarate antiporter
   Succinate [cytosol] + Fumarate [extracellular space] ⇌ Fumarate [cytosol] + Succinate [extracellular space]
   Genes: WP_067226838.1 or WP_067231439.1

Lipopolysaccharide biosynthesis
1. DTDP-4-dehydrorhamnose reductase, EC 1.1.1.133
   DTDP-L-rhamnose + NADP+ ⇌ DTDP-4-dehydro-6-deoxy-L-mannose + H+ + NADPH  (cytosol)
   Genes: WP_067226031.1

Cofactor and Prosthetic Group Metabolism
1. Hydrogen peroxide reductase (thioredoxin), EC 1.11.1.16
   Hydrogen peroxide + Reduced thioredoxin → 2 H2O + Oxidized thioredoxin  (cytosol)
   Genes: WP_067227565.1 or (WP_067226899.1 and WP_067227272.1) or (WP_067227272.1 and WP_067230587.1)

Tryptophan metabolism
1. Tryptophan transaminase, EC 2.6.1.27
   2-Oxoglutarate + L-Tryptophan ⇌ L-Glutamate + Indolepyruvate  (cytosol)
   Genes: WP_067226868.1 or WP_067230590.1 or WP_082717100.1

Xylan Metabolism
1. Exo-xylosidase
   2 H2O + Xylotriose ⇌ 3 D-Xylose  (cytosol)
   Genes: WP_067227303.1 or WP_067231046.1
2. Exo-xylosidase
   H2O + Xylobiose ⇌ 2 D-Xylose  (cytosol)
   Genes: WP_067227303.1 or WP_067231046.1